A KEGG organism pathway
Organism: Leptotrichia trevisanii (Prokaryotes > Bacteria > Fusobacteriota > Leptotrichia)
Genes are placed on KEGG's reference pathway by orthology. The organism may not use every step.
Only part of this genome's gene assignments is listed here.

Reaction sequence 1 (genes listed for only part of it)
1. D-Ribulose 5-phosphate + Formaldehyde => D-arabino-Hex-3-ulose 6-phosphate. Reaction R05338.
2. D-arabino-Hex-3-ulose 6-phosphate => D-Fructose 6-phosphate. Reaction R05339.
3. D-Fructose 6-phosphate => D-Fructose 1,6-bisphosphate. ATP + D-Fructose 6-phosphate <=> ADP + D-Fructose 1,6-bisphosphate (R00756, EC 2.7.1.11). Catalysed by 6-phosphofructokinase 1: JMUB4039_1453.
4. D-Fructose 1,6-bisphosphate <=> D-Glyceraldehyde 3-phosphate. D-Fructose 1,6-bisphosphate <=> Glycerone phosphate + D-Glyceraldehyde 3-phosphate (R01068, EC 4.1.2.13). Catalysed by fructose-bisphosphate aldolase, class I: fda (JMUB4039_0600); fructose-bisphosphate aldolase, class II: JMUB4039_0193.

Further reactions
Glycine => L-Serine. 5,10-Methylenetetrahydrofolate + Glycine + H2O <=> Tetrahydrofolate + L-Serine (R00945, EC 2.1.2.1). Catalysed by glycine hydroxymethyltransferase: glyA (JMUB4039_0949).
2-Phospho-D-glycerate <=> Phosphoenolpyruvate. 2-Phospho-D-glycerate <=> Phosphoenolpyruvate + H2O (R00658, EC 4.2.1.11). Catalysed by enolase 1/2/3: eno (JMUB4039_2192).
Phosphoenolpyruvate => Oxaloacetate. Orthophosphate + Oxaloacetate <=> H2O + Phosphoenolpyruvate + CO2 (R00345, EC 4.1.1.31). Catalysed by phosphoenolpyruvate carboxylase: JMUB4039_0386.
Acetate <=> Acetyl phosphate. ATP + Acetate <=> ADP + Acetyl phosphate (R00315, EC 2.7.2.1). Catalysed by acetate kinase: JMUB4039_2220.
Acetyl phosphate <=> Acetyl-CoA. Acetyl-CoA + Orthophosphate <=> CoA + Acetyl phosphate (R00230, EC 2.3.1.8). Catalysed by phosphate acetyltransferase: JMUB4039_2221.
3-Phospho-D-glycerate => 3-Phosphonooxypyruvate. 3-Phospho-D-glycerate + NAD+ <=> 3-Phosphonooxypyruvate + NADH + H+ (R01513, EC 1.1.1.95). Catalysed by D-3-phosphoglycerate dehydrogenase / 2-oxoglutarate reductase: JMUB4039_1196.
L-Serine => 5,10-Methylenetetrahydromethanopterin. L-Serine + 5,6,7,8-Tetrahydromethanopterin <=> 5,10-Methylenetetrahydromethanopterin + Glycine + H2O (R09099, EC 2.1.2.1). Catalysed by glycine hydroxymethyltransferase: glyA.
2-Phospho-D-glycerate <=> 3-Phospho-D-glycerate (R01518, EC 5.4.2.11, 5.4.2.12). Catalysed by 2,3-bisphosphoglycerate-dependent phosphoglycerate mutase: JMUB4039_2124; 2,3-bisphosphoglycerate-independent phosphoglycerate mutase: JMUB4039_1870.

Name of this pathway: Methane metabolism - Leptotrichia trevisanii
KEGG pathway lte00680
Class: Metabolism > Energy metabolism
